A KEGG organism pathway
Organism: Microbacterium arborescens (Prokaryotes > Bacteria > Actinomycetota > Microbacterium)
Genes are placed on KEGG's reference pathway by orthology. The organism may not use every step.

[Interactions and regulation (reference wiring, genes placed by orthology)]
* Orthophosphate is linked to the complex of pstB + pstA + pstC + pstS (relation type not given).
* Orthophosphoric monoester is linked to the complex of phnC + phnE + phnD (relation type not given).
* Lipopolysaccharide is linked to the complex of QUC20_12130 [wzt] + QUC20_12135 [wzm] (relation type not given).
* Lipo-oligosaccharide is linked to the complex of QUC20_12465 [nodI] + QUC20_12455 [nodJ]/QUC20_12460 [nodJ] (relation type not given).
* Hemine is linked to the complex of QUC20_00230 [hrtA] + QUC20_00235 [hrtB] (relation type not given).
* Molybdate is linked to the complex of QUC20_04310 [modC] + QUC20_04305 [modB] + modA (relation type not given).
* L-Glutamate is linked to the complex of QUC20_05095 [gluA] + QUC20_05110 [gluD] + QUC20_05105 [gluC] + QUC20_05100 [gluB] (relation type not given).
* Maltose/Maltodextrin is linked to the complex of ugpC + QUC20_09555 [malF] (relation type not given).
* Betaine/Choline/L-Proline is linked to the complex of QUC20_00580 [proV] + QUC20_00585 [proW] + QUC20_00590 [proX] (relation type not given).
* Betaine/Choline/L-Proline is linked to the complex of QUC20_09440 [opuA] + QUC20_09430 [opuBD]/QUC20_09435 [opuBD] + QUC20_09425 [opuC] (relation type not given).
* Galactose oligosaccharide/Cyclomaltodextrin/Maltodextrin is linked to the complex of ugpC + QUC20_05540 [ganQ]/QUC20_09560 [ganQ] + QUC20_05535 [ganP] + QUC20_05530 [cycB]/QUC20_09550 [cycB] (relation type not given).
* L-Valine/L-Leucine/L-Isoleucine is linked to the complex of QUC20_13150 [livF] + QUC20_13145 [livG] + QUC20_13140 [livM] + QUC20_13135 [livH] + QUC20_13160 [livK] (relation type not given).
* Bacitracin is linked to QUC20_05650 [braD] (relation type not given).
* Melibiose/Raffinose/Isomaltotriose is linked to the complex of ugpC + QUC20_01155 [msmG]/QUC20_01595 [msmG]/QUC20_15555 [msmG] + QUC20_01160 [msmF]/QUC20_01600 [msmF]/QUC20_15560 [msmF] + QUC20_01165 [msmE]/QUC20_01605 [msmE]/QUC20_15565 [msmE] (relation type not given).
* Mannitol/D-Sorbitol is linked to ugpC (relation type not given).
* D-Methionine is linked to the complex of QUC20_00385 [metN]/QUC20_08070 [metN]/QUC20_10885 [metN] + QUC20_00380 [metI]/QUC20_08065 [metI]/QUC20_10890 [metI] + QUC20_00375 [metQ]/QUC20_08060 [metQ]/QUC20_10880 [metQ] (relation type not given).
* Sucrose/Maltose/alpha,alpha-Trehalose is linked to the complex of QUC20_04215 [aglE] + ugpC + QUC20_04225 [aglG] + QUC20_04220 [aglF] (relation type not given).
* Digalacturonate is linked to the complex of QUC20_02745 [aguG] + QUC20_02750 [aguF] + QUC20_02755 [aguE] (relation type not given).
* Aldotetraouronic acid is linked to the complex of QUC20_07860 [lplC] + QUC20_07855 [lplB] + QUC20_07865 [lplA] (relation type not given).
* Oligopeptide is linked to the complex of QUC20_08935 [oppF] + QUC20_08940 [oppC] + QUC20_08945 [oppB] + QUC20_08950 [oppA] (relation type not given).
* alpha,alpha-Trehalose/Maltose is linked to the complex of QUC20_03790 [thuG] + QUC20_03785 [thuF] + QUC20_03780 [thuE] (relation type not given).
* Glutathione is linked to the complex of QUC20_08915 [gsiD] + QUC20_08920 [gsiC] + QUC20_08925 [gsiB] (relation type not given).
* Cellobiose is linked to the complex of ugpC + QUC20_00785 [cebG]/QUC20_11135 [cebG] + QUC20_00780 [cebF]/QUC20_11140 [cebF] + QUC20_00775 [cebE]/QUC20_11145 [cebE] (relation type not given).
* Chitobiose is linked to the complex of QUC20_13455 [chiG] + QUC20_13460 [chiF] + QUC20_13465 [chiE] (relation type not given).
* alpha-1,5-L-Arabinobiose/alpha-1,5-L-Arabinotriose/alpha-1,5-L-Arabinotetraose is linked to ugpC (relation type not given).
* Chitobiose is linked to the complex of QUC20_12560 [dasC] + QUC20_12565 [dasB] + QUC20_12570 [dasA] + ugpC (relation type not given).
* Manganese is linked to the complex of QUC20_13805 [mntA] + QUC20_13810 [mntB] + QUC20_13800 [mntC] (relation type not given).
* Coelichelin/Fe-enterobactin is linked to the complex of QUC20_06205 [fagD] + QUC20_06200 [fepD] + QUC20_04420 [fepC]/QUC20_06190 [fepC] + QUC20_04415 [fepG]/QUC20_06195 [fepG] (relation type not given).
* D-Glucose/D-Mannose is linked to ugpC (relation type not given).
* Adenosine/Inosine/Uridine is linked to the complex of QUC20_12350 [bmpA] + QUC20_12335 [nupC] + QUC20_12345 [nupA] + QUC20_12340 [nupB] (relation type not given).
* AI-2/D-Ribose/D-Xylose is linked to the complex of QUC20_15295 [rbsA] + QUC20_15300 [rbsC]/QUC20_15305 [rbsC] + QUC20_15290 [rbsB] (relation type not given).
* D-Galactofuranose is linked to the complex of QUC20_13395 [ytfQ] + QUC20_13400 [ytfR]/QUC20_13415 [ytfR] + QUC20_13405 [ytfT]/QUC20_13410 [ytfT] (relation type not given).
* Biotin is linked to the complex of QUC20_12950 [bioN] + QUC20_12955 [bioM] + QUC20_12960 [bioY] (relation type not given).
* Biotin is linked to the complex of QUC20_01045 [ecfT]/QUC20_01985 [ecfT] + QUC20_12960 [bioY] (relation type not given).

[Genes]
* modA (QUC20_04300): molybdate ABC transporter substrate-binding protein [K02020]
* QUC20_04305: ABC transporter permease [K02018]
* QUC20_04310: ABC transporter ATP-binding protein [K02017; EC 7.3.2.5]
* QUC20_00590: glycine betaine ABC transporter substrate-binding protein [K02002]
* QUC20_00585: proline/glycine betaine ABC transporter permease [K02001]
* QUC20_00580: glycine betaine/L-proline ABC transporter ATP-binding protein [K02000; EC 7.6.2.9]
* QUC20_09425: ABC transporter substrate-binding protein [K05845]
* QUC20_09430: ABC transporter permease subunit [K05846]
* QUC20_09435: ABC transporter permease [K05846]
* QUC20_09440: ATP-binding cassette domain-containing protein [K05847; EC 7.6.2.9]
* QUC20_09555: ABC transporter permease subunit [K10109]
* ugpC (QUC20_03795): sn-glycerol-3-phosphate ABC transporter ATP-binding protein UgpC [K10112; EC 7.5.2.-]
* ugpC (QUC20_10470): sn-glycerol-3-phosphate ABC transporter ATP-binding protein UgpC [K10112; EC 7.5.2.-]
* QUC20_05530: extracellular solute-binding protein [K15770]
* QUC20_09550: extracellular solute-binding protein [K15770]
* QUC20_05535: sugar ABC transporter permease [K15771]
* QUC20_05540: sugar ABC transporter permease [K15772]
* QUC20_09560: ABC transporter permease subunit [K15772]
* QUC20_01165: extracellular solute-binding protein [K10117]
* QUC20_01605: extracellular solute-binding protein [K10117]
* QUC20_15565: ABC transporter substrate-binding protein [K10117]
* QUC20_01160: sugar ABC transporter permease [K10118]
* QUC20_01600: sugar ABC transporter permease [K10118]
* QUC20_15560: sugar ABC transporter permease [K10118]
* QUC20_01155: carbohydrate ABC transporter permease [K10119]
* QUC20_01595: carbohydrate ABC transporter permease [K10119]
* QUC20_15555: carbohydrate ABC transporter permease [K10119]
* QUC20_04215: extracellular solute-binding protein [K10232]
* QUC20_04220: sugar ABC transporter permease [K10233]
* QUC20_04225: carbohydrate ABC transporter permease [K10234]
* QUC20_02755: extracellular solute-binding protein [K17241]
* QUC20_02750: sugar ABC transporter permease [K17242]
* QUC20_02745: carbohydrate ABC transporter permease [K17243]
* QUC20_07865: extracellular solute-binding protein [K17318]
* QUC20_07855: ABC transporter permease subunit [K17319]
* QUC20_07860: carbohydrate ABC transporter permease [K17320]
* QUC20_03780: extracellular solute-binding protein [K10236]
* QUC20_03785: sugar ABC transporter permease [K10237]
* QUC20_03790: carbohydrate ABC transporter permease [K10238]
* QUC20_00775: ABC transporter substrate-binding protein [K10240]
* QUC20_11145: extracellular solute-binding protein [K10240]
* QUC20_00780: sugar ABC transporter permease [K10241]
* QUC20_11140: sugar ABC transporter permease [K10241]
* QUC20_00785: carbohydrate ABC transporter permease [K10242]
* QUC20_11135: carbohydrate ABC transporter permease [K10242]
* QUC20_12570: extracellular solute-binding protein [K17329]
* QUC20_12565: sugar ABC transporter permease [K17330]
* QUC20_12560: carbohydrate ABC transporter permease [K17331]
* QUC20_13465: extracellular solute-binding protein [K17244]
* QUC20_13460: sugar ABC transporter permease [K17245]
* QUC20_13455: carbohydrate ABC transporter permease [K17246]
* chvE (QUC20_00480): sugar ABC transporter substrate-binding protein [K10546]
* chvE (QUC20_09650): sugar ABC transporter substrate-binding protein [K10546]
* gguB (QUC20_00475): sugar ABC transporter permease [K10547]
* gguB (QUC20_09640): sugar ABC transporter permease [K10547]
* gguA (QUC20_00470): sugar ABC transporter ATP-binding protein [K10548; EC 7.5.2.-]
* gguA (QUC20_09645): sugar ABC transporter ATP-binding protein [K10548; EC 7.5.2.-]
* QUC20_12350: BMP family ABC transporter substrate-binding protein [K07335]
* QUC20_12340: ABC transporter permease [K23535]
* QUC20_12335: ABC transporter permease [K23536]
* QUC20_12345: ABC transporter ATP-binding protein [K23537]
* QUC20_15290: substrate-binding domain-containing protein [K10439]
* QUC20_15300: ABC transporter permease [K10440]
* QUC20_15305: ABC transporter permease [K10440]
* QUC20_15295: sugar ABC transporter ATP-binding protein [K10441; EC 7.5.2.7]
* QUC20_13395: ABC transporter substrate-binding protein [K23508]
* QUC20_13405: ABC transporter permease [K23509]
* QUC20_13410: sugar ABC transporter permease YjfF [K23509]
* QUC20_13400: sugar ABC transporter ATP-binding protein [K10820; EC 7.5.2.9]
* QUC20_13415: sugar ABC transporter ATP-binding protein [K10820; EC 7.5.2.9]
* pstS (QUC20_10590): phosphate ABC transporter substrate-binding protein PstS [K02040]
* pstC (QUC20_10595): phosphate ABC transporter permease subunit PstC [K02037]
* pstA (QUC20_10600): phosphate ABC transporter permease PstA [K02038]
* pstB (QUC20_10605): phosphate ABC transporter ATP-binding protein PstB [K02036; EC 7.3.2.1]
* phnD (QUC20_04045): phosphate/phosphite/phosphonate ABC transporter substrate-binding protein [K02044]
* phnE (QUC20_04055): phosphonate ABC transporter, permease protein PhnE [K02042]
* phnE (QUC20_04060): phosphonate ABC transporter, permease protein PhnE [K02042]
* phnC (QUC20_04050): phosphonate ABC transporter ATP-binding protein [K02041; EC 7.3.2.2]
* QUC20_05100: glutamate ABC transporter substrate-binding protein [K10005]
* QUC20_05105: amino acid ABC transporter permease [K10006]
* QUC20_05110: amino acid ABC transporter permease [K10007]
* QUC20_05095: amino acid ABC transporter ATP-binding protein [K10008; EC 7.4.2.1]
* QUC20_13160: ABC transporter substrate-binding protein [K01999]
* QUC20_13135: branched-chain amino acid ABC transporter permease [K01997]
* QUC20_13140: branched-chain amino acid ABC transporter permease [K01998]
* QUC20_13145: ABC transporter ATP-binding protein [K01995]
* QUC20_13150: ABC transporter ATP-binding protein [K01996]
* QUC20_00375: MetQ/NlpA family ABC transporter substrate-binding protein [K02073]
* QUC20_08060: MetQ/NlpA family ABC transporter substrate-binding protein [K02073]
* QUC20_10880: MetQ/NlpA family ABC transporter substrate-binding protein [K02073]
* QUC20_00380: methionine ABC transporter permease [K02072]
* QUC20_08065: methionine ABC transporter permease [K02072]
* QUC20_10890: ABC transporter permease subunit [K02072]
* QUC20_00385: ATP-binding cassette domain-containing protein [K02071]
* QUC20_08070: ATP-binding cassette domain-containing protein [K02071]
* QUC20_10885: methionine ABC transporter ATP-binding protein [K02071]
* QUC20_08950: ABC transporter substrate-binding protein [K15580]
* QUC20_08945: ABC transporter permease [K15581]
* QUC20_08940: ABC transporter permease [K15582]
* QUC20_08935: ABC transporter ATP-binding protein [K10823, K15583]
* QUC20_08925: ABC transporter substrate-binding protein [K13889]
* QUC20_08920: ABC transporter permease [K13890]
* QUC20_08915: ABC transporter permease [K13891]
* QUC20_06205: iron-siderophore ABC transporter substrate-binding protein [K25286]
* QUC20_06200: iron ABC transporter permease [K23186]
* QUC20_04415: iron chelate uptake ABC transporter family permease subunit [K23187]
* QUC20_06195: iron chelate uptake ABC transporter family permease subunit [K23187]
* QUC20_04420: ABC transporter ATP-binding protein [K23188; EC 7.2.2.17, 7.2.2.-]
* QUC20_06190: ABC transporter ATP-binding protein [K23188; EC 7.2.2.17, 7.2.2.-]
* QUC20_13800: metal ABC transporter substrate-binding protein [K11601]
* QUC20_13810: metal ABC transporter permease [K11602]
* QUC20_13805: metal ABC transporter ATP-binding protein [K11603; EC 7.2.2.5]
* QUC20_12960: biotin transporter BioY [K03523]
* QUC20_12950: energy-coupling factor transporter transmembrane protein EcfT [K16783]
* QUC20_12955: ABC transporter ATP-binding protein [K16784; EC 7.6.2.-]
* QUC20_01045: energy-coupling factor transporter transmembrane component T [K16785]
* QUC20_01985: energy-coupling factor transporter transmembrane component T [K16785]
* QUC20_04000: ABC transporter permease [K11051]
* QUC20_03995: ABC transporter ATP-binding protein [K11050]
* QUC20_12135: ABC transporter permease [K09690]
* QUC20_12130: ABC transporter ATP-binding protein [K09691; EC 7.5.2.14]
* QUC20_12455: ABC transporter permease [K09694]
* QUC20_12460: ABC transporter permease [K09694]
* QUC20_12465: ABC transporter ATP-binding protein [K09695]
* QUC20_00235: ABC transporter permease [K09813]
* QUC20_00230: ABC transporter ATP-binding protein [K09814; EC 7.6.2.-]
* QUC20_05515: ABC transporter permease [K20461]
* QUC20_05505: ABC transporter ATP-binding protein [K20459]
* QUC20_05650: ABC transporter ATP-binding protein [K19083]
* ftsX (QUC20_07105): permease-like cell division protein FtsX [K09811]
* ftsE (QUC20_07100): cell division ATP-binding protein FtsE [K09812]
* QUC20_03955: ABC transporter ATP-binding protein [K18887]
* QUC20_03960: ABC transporter ATP-binding protein [K18888]
* cydC (QUC20_04320): thiol reductant ABC exporter subunit CydC [K16012]

Name of this pathway: ABC transporters - Microbacterium arborescens
KEGG pathway mark02010
Class: Environmental Information Processing > Membrane transport
